Butanoate metabolism in Clostridia bacterium UC5.1-2E3 (metagenomic species pangenome msp_0647)
Subsystem of Gut microbiome atlas model msp_0647, a genome-scale metabolic model of Clostridia bacterium UC5.1-2E3 (metagenomic species pangenome msp_0647). It holds 7 reactions.
The model file names no subsystems; reactions are grouped by the subsystem or pathway that their identifiers have in BiGG, VMH, KEGG or MetaCyc, so a group may be only a fragment of its pathway.

- NAD + CoA + Butanal → NADH + H+ + Butyryl-CoA in the cytosol. butyraldehyde:NAD+ oxidoreductase (CoA-acetylating) (EC 1.2.1.10, 1.2.1.57), no gene assigned.
- NADH + H+ + 4-Oxobutanoate → NAD + 4-Hydroxybutanoate in the cytosol. 4-Hydroxybutanoate:NAD+ oxidoreductase (EC 1.1.1.61), no gene assigned.
- Acetyl-CoA + 4-Hydroxybutanoate ⇌ Acetate + 4-Hydroxybutyryl-CoA in the cytosol. acetyl-CoA: 4-hydroxybutanoate CoA transferase (EC 2.8.3.-), no gene assigned.
- Acetyl-CoA + 2-Hydroxyglutarate ⇌ Acetate + 2-Hydroxyglutaryl-CoA in the cytosol. (E)-Glutaconate CoA-transferase (EC 2.8.3.12), no gene assigned.
- 4-Hydroxybutyryl-CoA ⇌ H2O + 3-Butenoyl-CoA in the cytosol. 4-hydroxybutyryl-CoA dehydratase (EC 4.2.1.120), no gene assigned.
- 3-Butenoyl-CoA ⇌ Crotonyl-CoA in the cytosol. Vinylacetyl-CoA delta3-delta2-isomerase (EC 5.3.3.3), no gene assigned.
- NADH + H+ + ACTN → NAD + (S,S)-2,3-Butanediol in the cytosol. (S,S)-Butane-2,3-diol:NAD+ oxidoreductase (EC 1.1.1.76), no gene assigned.